IMP biosynthesis via de novo pathway in Colletotrichum nymphaeae SA-01

Class: Purine metabolism. Proteins placed by automatic annotation (unreviewed entries).

Sub-pathway: IMP from 5-formamido-1-(5-phospho-D-ribosyl)imidazole-4-carboxamide
Step 1 of 1: IMP cyclohydrolase (EC 3.5.4.10); phosphoribosylaminoimidazolecarboxamide formyltransferase (EC 2.1.2.3). Genes: CNYM01_03600 (A0A135TSE1)
  IMP + H2O = 5-formamido-1-(5-phospho-D-ribosyl)imidazole-4-carboxamide [RHEA:18445]
  (6R)-10-formyltetrahydrofolate + 5-amino-1-(5-phospho-beta-D-ribosyl)imidazole-4-carboxamide = 5-formamido-1-(5-phospho-D-ribosyl)imidazole-4-carboxamide + (6S)-5,6,7,8-tetrahydrofolate [RHEA:22192]

Sub-pathway: N(1)-(5-phospho-D-ribosyl)glycinamide from 5-phospho-alpha-D-ribose 1-diphosphate
Step 1 of 2: amidophosphoribosyltransferase (EC 2.4.2.14). Genes: CNYM01_02996 (A0A135U438)
  5-phospho-beta-D-ribosylamine + L-glutamate + diphosphate = 5-phospho-alpha-D-ribose 1-diphosphate + L-glutamine + H2O [RHEA:14905]

Sub-pathway: N(2)-formyl-N(1)-(5-phospho-D-ribosyl)glycinamide from N(1)-(5-phospho-D-ribosyl)glycinamide (10-formyl THF route)
Step 1 of 1: phosphoribosylglycinamide formyltransferase 1 (EC 2.1.2.2). Genes: CNYM01_07239 (A0A135SUM4)
  N(1)-(5-phospho-beta-D-ribosyl)glycinamide + (6R)-10-formyltetrahydrofolate = N(2)-formyl-N(1)-(5-phospho-beta-D-ribosyl)glycinamide + (6S)-5,6,7,8-tetrahydrofolate + H(+) [RHEA:15053]

Sub-pathway: 5-amino-1-(5-phospho-D-ribosyl)imidazole from N(2)-formyl-N(1)-(5-phospho-D-ribosyl)glycinamide
Step 1 of 2: phosphoribosylformylglycinamidine synthase (EC 6.3.5.3). Genes: CNYM01_06302 (A0A135RYM4)
  N(2)-formyl-N(1)-(5-phospho-beta-D-ribosyl)glycinamide + L-glutamine + ATP + H2O = 2-formamido-N(1)-(5-O-phospho-beta-D-ribosyl)acetamidine + L-glutamate + ADP + phosphate + H(+) [RHEA:17129]
Step 2 of 2: phosphoribosylformylglycinamidine cyclo-ligase (EC 6.3.3.1). Genes: CNYM01_08132 (A0A135UY08)
  2-formamido-N(1)-(5-O-phospho-beta-D-ribosyl)acetamidine + ATP = 5-amino-1-(5-phospho-beta-D-ribosyl)imidazole + ADP + phosphate + H(+) [RHEA:23032]
Step 2 of 2: phosphoribosylformylglycinamidine cyclo-ligase (EC 6.3.3.1); phosphoribosylamine--glycine ligase (EC 6.3.4.13). Genes: CNYM01_12563 (A0A135SP72)
  2-formamido-N(1)-(5-O-phospho-beta-D-ribosyl)acetamidine + ATP = 5-amino-1-(5-phospho-beta-D-ribosyl)imidazole + ADP + phosphate + H(+) [RHEA:23032]
  5-phospho-beta-D-ribosylamine + glycine + ATP = N(1)-(5-phospho-beta-D-ribosyl)glycinamide + ADP + phosphate + H(+) [RHEA:17453]

Sub-pathway: 5-amino-1-(5-phospho-D-ribosyl)imidazole-4-carboxylate from 5-amino-1-(5-phospho-D-ribosyl)imidazole (carboxylase route)
Step 1 of 1: phosphoribosylaminoimidazole carboxylase (EC 4.1.1.21). Genes: CNYM01_03621 (A0A135TSH9)
  5-amino-1-(5-phospho-D-ribosyl)imidazole-4-carboxylate + H(+) = 5-amino-1-(5-phospho-beta-D-ribosyl)imidazole + CO2 [RHEA:10792]

Not placed at a step:
Other members. Genes: CNYM01_06400 (A0A135TF25)
